EMBL GEMs Chelatococcus sambhunathii DSM 18167: Threonine and Lysine Metabolism
Organism: Chelatococcus sambhunathii DSM 18167
13 reactions and 20 genes.
The model file names no subsystems; reactions are grouped by the subsystem or pathway that their identifiers have in BiGG, VMH, KEGG or MetaCyc, so a group may be only a fragment of its pathway.

- L-Aspartate + ATP ⇌ 4-Phospho-L-aspartate + ADP in the cytosol. Aspartate kinase (EC 2.7.2.4), encoded by WP_055459717.1.
- L-Aspartate 4-semialdehyde + NADP+ + Phosphate ⇌ 4-Phospho-L-aspartate + H+ + NADPH in the cytosol. Aspartate-semialdehyde dehydrogenase (EC 1.2.1.11), encoded by WP_055459693.1.
- L-Allo-threonine + NADP+ ⇌ L-2-Amino-3-oxobutanoate + H+ + NADPH in the cytosol. L-allo-threonine dehydrogenase (EC 1.1.1.381), no gene assigned.
- L-Homoserine + NADP+ ⇌ L-Aspartate 4-semialdehyde + H+ + NADPH in the cytosol. Homoserine dehydrogenase (NADPH) (EC 1.1.1.3), encoded by WP_055457993.1.
- L-Aspartate 4-semialdehyde + Pyruvate → 2,3-Dihydrodipicolinate + H+ + 2 H2O in the cytosol. Dihydrodipicolinate synthase, encoded by WP_055457360.1 or WP_055460028.1 or WP_055460312.1.
- 2,3-Dihydrodipicolinate + H+ + NADPH → NADP+ + 2,3,4,5-Tetrahydrodipicolinate in the cytosol. Dihydrodipicolinate reductase (NADPH) (EC 1.3.1.26), encoded by WP_055457543.1 or WP_055460793.1.
- H2O + Succinyl-CoA + 2,3,4,5-Tetrahydrodipicolinate → CoA + N-Succinyl-2-L-amino-6-oxoheptanedioate in the cytosol. Tetrahydrodipicolinate succinylase (EC 2.3.1.117), encoded by WP_055458470.1 or WP_055460192.1.
- 2-Oxoglutarate + N-Succinyl-LL-2,6-diaminoheptanedioate ⇌ L-Glutamate + N-Succinyl-2-L-amino-6-oxoheptanedioate in the cytosol. Succinyldiaminopimelate transaminase (EC 2.6.1.17), encoded by WP_055457743.1 or WP_055459915.1.
- ATP + L-Homoserine → ADP + H+ + O-Phospho-L-homoserine in the cytosol. Homoserine kinase (EC 2.7.1.39), encoded by WP_055459265.1.
- H2O + O-Phospho-L-homoserine → Phosphate + L-Threonine in the cytosol. Threonine synthase (EC 4.2.3.1), encoded by WP_055459239.1 or WP_055460084.1.
- H2O + N-Succinyl-LL-2,6-diaminoheptanedioate → LL-2,6-Diaminoheptanedioate + Succinate in the cytosol. Succinyl-diaminopimelate desuccinylase (EC 3.5.1.18), encoded by WP_055458025.1 or WP_055458145.1 or WP_055460191.1.
- LL-2,6-Diaminoheptanedioate ⇌ Meso-2,6-Diaminoheptanedioate in the cytosol. Diaminopimelate epimerase (EC 5.1.1.7), encoded by WP_055460373.1.
- Meso-2,6-Diaminoheptanedioate + H+ → CO2 + L-Lysine in the cytosol. Diaminopimelate decarboxylase (EC 4.1.1.20), encoded by WP_055460883.1.

Genes: WP_055459693.1, WP_055459717.1, WP_055460883.1, WP_055460373.1, WP_055457543.1, WP_055460793.1, WP_055457360.1, WP_055460028.1, WP_055460312.1, WP_055457993.1, WP_055459265.1, WP_055458025.1, WP_055458145.1, WP_055460191.1, WP_055457743.1, WP_055459915.1, WP_055458470.1, WP_055460192.1, WP_055459239.1, WP_055460084.1